AGORA2 Burkholderia cenocepacia J2315: Methionine and cysteine metabolism
Organism: Burkholderia cenocepacia J2315
26 reactions and 53 genes.

- Acetyl-CoA + L-homoserine <-> O-Acetyl-L-homoserine + CoA in the cytosol. homoserine O-trans-acetylase (EC 2.3.1.31), encoded by 216591.5.513.peg.
- O-Acetyl-L-homoserine + Hydrogen sulfide -> Acetate + H+ + L-homocysteine in the cytosol. O-acetylhomoserine (thiol)-lyase (EC 2.5.1.49), encoded by 216591.5.4100.peg or 216591.5.4425.peg or 216591.5.464.peg or 216591.5.4724.peg.
- O-Acetyl-L-homoserine + Reduced thioredoxin + thiosulfate(2-) <-> Acetate + H+ + L-homocysteine + Sulfite + Oxidized thioredoxin in the cytosol. O-Acetyl-L-homoserine acetate-lyase (EC 2.5.1.49), encoded by QU43_RS38780 or QU43_RS58010 or QU43_RS59380.
- S-Adenosyl-L-homocysteine + H2O <-> Adenosine + L-homocysteine in the cytosol. Adenosylhomocysteinase (EC 3.3.1.1), encoded by (ahcY or QU43_RS37230) or (QU43_RS63050 or QU43_RS38425 or QU43_RS64020 or WP_006493911.1 or WP_006482959.1 or QU43_RS45400).
- L-homocysteine + L-serine -> L-cystathionine + H2O in the cytosol. Cystathionine Beta-Synthase (EC 4.2.1.22), encoded by 216591.5.3050_7.peg.
- L-cystathionine + H2O -> L-homocysteine + Ammonium + Pyruvate in the cytosol. cystathionine b-lyase (EC 4.4.1.8), encoded by 216591.5.1925_18.peg or 216591.5.4145_18.peg.
- 5-Methyltetrahydrofolate + L-homocysteine -> H+ + L-methionine + 5,6,7,8-Tetrahydrofolate in the cytosol. Methionine Synthase (EC 2.1.1.13), encoded by 216591.5.714.peg or 216591.5.715.peg.
- ATP + H2O + L-methionine -> S-Adenosyl-L-methionine + phosphate + Diphosphate in the cytosol. Methionine Adenosyltransferase (EC 2.5.1.6), encoded by QU43_RS39110.
- 5 Methyltetrahydropteroyltri L glutamate + S-Adenosyl-L-homocysteine + H+ <-> S-Adenosyl-L-methionine + Tetrahydropteroyltri L glutamate in the cytosol. Methyltransferase (EC 2.1.1.-), encoded by WP_006488503.1 or QU43_RS66850.
- S-Adenosyl-L-methionine + (S)-Coclaurine <-> S-Adenosyl-L-homocysteine + H+ + (S)-N-Methylcoclaurine in the cytosol. S-adenosyl-L-methionine:(S)-coclaurine-N-methyltransferase, encoded by tam or QU43_RS56405.
- S-Adenosyl-L-homocysteine + H2O <-> Adenine + S-Ribosyl-L-homocysteine in the cytosol. S-adenosylhomocysteine nucleosidase reversible (EC 3.2.2.9), encoded by QU43_RS43755 and QU43_RS43755.
- S-Adenosyl-L-methionine + myo-inositol <-> 1-O-Methyl-myo-inositol + S-Adenosyl-L-homocysteine + H+ in the cytosol. S-Adenosyl-L-methionine:myo-inositol 1-O-methyltransferase, encoded by WP_006487311.1.
- S-Adenosyl-L-methionine + Nalpha,Nalpha-Dimethyl-L-histidine <-> S-Adenosyl-L-homocysteine + H+ + Nalpha,Nalpha,Nalpha-Trimethyl-L-histidine in the cytosol. S-Adenosyl-L-methionine:Nalpha,Nalpha-dimethyl-L-histidine Nalpha-methyltransferase, encoded by WP_006487311.1.
- L-Methionine Sulfoxide + Reduced thioredoxin <-> H2O + L-methionine + Oxidized thioredoxin in the cytosol. L-methionine-S-oxide reductase, reversible (EC 1.8.4.13, 1.8.4.14), encoded by QU43_RS72270 or QU43_RS50540.
- 5 Methyltetrahydropteroyltri L glutamate + L-homocysteine -> L-methionine + Tetrahydropteroyltri L glutamate in the cytosol. 5 methyltetrahydropteroyltriglutamate homocysteine S methyltransferase (EC 2.1.1.14), encoded by 216591.5.6293_18.peg.
- 3-Sulfolactate <-> H+ + Pyruvate + Sulfite in the cytosol. 3-sulfolactate bisulfite-lyase, encoded by QU43_RS41045 or gloA or QU43_RS59245 or WP_006489956.1.
- 3-mercaptopyruvate + Sulfite -> Pyruvate + thiosulfate(2-) in the cytosol. 3-Mercaptopyruvate:Cyanide Sulfurtransferase (EC 2.8.1.2), encoded by QU43_RS39880 or bioB.
- 3-Mercaptolactate + NAD+ <-> H+ + 3-mercaptopyruvate + NADH in the cytosol. 3-Mercaptolactate:NAD+ Oxidoreductase (EC 1.1.1.27), encoded by QU43_RS45385 or QU43_RS65760.
- hydrogen cyanide + 3-mercaptopyruvate -> H+ + Pyruvate + thiocyanate in the cytosol. 3-Mercaptopyruvate Sulfurtransferase (EC 2.8.1.2), encoded by QU43_RS39880 or bioB.
- Phosphoadenosine phosphosulfate + Reduced thioredoxin -> 2 H+ + adenosine 3,5-bismonophosphate(4-) + Sulfite + Oxidized thioredoxin in the cytosol. RE3009C, encoded by QU43_RS50025 and QU43_RS50025.
- Acetyl-CoA + L-serine -> O-Acetyl-L-serine + CoA in the cytosol. Serine acetyltransferase (EC 2.3.1.30), encoded by 216591.5.2243_1.peg or 216591.5.3240_3.peg or 216591.5.3727_1.peg or 216591.5.4227_1.peg.
- O-Acetyl-L-serine + Hydrogen sulfide -> Acetate + L-cysteine + H+ in the cytosol. cysteine synthase (EC 2.5.1.47), encoded by 216591.5.3050_7.peg.
- L-cysteine + H2O -> Hydrogen sulfide + Ammonium + Pyruvate in the cytosol. Cysteine Desulfhydrase (EC 4.4.1.1), encoded by QU43_RS45805 or WP_006485263.1 or WP_006484553.1 or QU43_RS56705.
- Hydrogen sulfide + O-Succinyl-L-homoserine -> H+ + L-homocysteine + Succinate in the cytosol. O-succinylhomoserine lyase (H2S), irreversible (EC 4.2.99.9), encoded by WP_006491257.1 or QU43_RS58010 or QU43_RS59380.
- 2-keto-4-methylthiobutyrate + L-glutamate -> 2-Oxoglutarate + L-methionine in the cytosol. 2-keto-4-methylthiobutyrate transamination (EC 2.6.1.5, 2.6.1.57), encoded by QU43_RS48250 or QU43_RS36735.
- L-serine -> Ammonium + Pyruvate in the cytosol. L-Serine Ammonia-Lyase Ec:4.3.1.17, encoded by (QU43_RS66345 or QU43_RS36850) and (QU43_RS66345 or QU43_RS36850).

Genes: WP_006488503.1, QU43_RS66850, ahcY, QU43_RS37230, QU43_RS63050, QU43_RS38425, QU43_RS64020, WP_006493911.1, WP_006482959.1, QU43_RS45400, QU43_RS43755, 216591.5.4100.peg, 216591.5.4425.peg, 216591.5.464.peg, 216591.5.4724.peg, QU43_RS38780, QU43_RS58010, QU43_RS59380, tam, QU43_RS56405, WP_006487311.1, QU43_RS45805, WP_006485263.1, WP_006484553.1, QU43_RS56705, 216591.5.3050_7.peg, 216591.5.1925_18.peg, 216591.5.4145_18.peg, QU43_RS39880, bioB, 216591.5.513.peg, QU43_RS45385, QU43_RS65760, QU43_RS39110, 216591.5.714.peg, 216591.5.715.peg, QU43_RS72270, QU43_RS50540, 216591.5.6293_18.peg, QU43_RS50025, 216591.5.2243_1.peg, 216591.5.3240_3.peg, 216591.5.3727_1.peg, 216591.5.4227_1.peg, WP_006491257.1, QU43_RS41045, gloA, QU43_RS59245, WP_006489956.1, QU43_RS48250, QU43_RS36735, QU43_RS66345, QU43_RS36850